Folate Metabolism in Nocardia rhamnosiphila NBRC 108938 NRRL B 24637
Subsystem of EMBL GEMs Nocardia rhamnosiphila NBRC 108938 NRRL B 24637, a genome-scale metabolic model of Nocardia rhamnosiphila NBRC 108938 NRRL B 24637. It holds 16 reactions and 15 genes.
The model file names no subsystems; reactions are grouped by the subsystem or pathway that their identifiers have in BiGG, VMH, KEGG or MetaCyc, so a group may be only a fragment of its pathway.

reaction | equation | compartment | EC | gene rule | PMID
Glycolaldehyde dehydrogenase | Glycolaldehyde + H2O + NAD+ => Glycolate + 2 H+ + NADH | cytosol | 1.2.1.21 | NRH01S_RS05110 [WP_030519585_1] or NRH01S_RS02815 [WP_030520039_1] or NRH01S_RS14285 [WP_030523025_1] or NRH01S_RS17975 [WP_030523381_1] | -
2-amino-4-hydroxy-6-hydroxymethyldihydropteridine diphosphokinase | ATP + 2 Amino 4 hydroxy 6 hydroxymethyl 7 8 dihydropteridine => AMP + H+ + 2 Amino 4 hydroxy 6 hydroxymethyl 7 8 dihydropteridine diphosphate | cytosol | - | folK [WP_030524150_1] | -
Dihydropteroate synthase | 4-Aminobenzoate + 2 Amino 4 hydroxy 6 hydroxymethyl 7 8 dihydropteridine diphosphate => Dihydropteroate + Diphosphate | cytosol | 2.5.1.15 | folP [WP_030522071_1] or folP [WP_051715028_1] | -
Dihydrofolate reductase | 7,8-Dihydrofolate + NADP+ <=> NADPH + Folate | cytosol | - | - | -
Folate reductase | NADPH + Folate => 7,8-Dihydrofolate + NADP+ | cytosol | 1.5.1.3 | WP_036514441.1 | -
Aminomethyltransferase | 5-Formyltetrahydrofolate + H+ => H2O + 5,10-Methenyltetrahydrofolate | cytosol | 2.1.2.10 | NRH01S_RS24920 [WP_030522331_1] or gcvT [WP_030523906_1] | -
Methenyltetrahydrofolate cyclohydrolase | H2O + 5,10-Methenyltetrahydrofolate <=> 10-Formyltetrahydrofolate + H+ | cytosol | 3.5.4.9 | NRH01S_RS31610 [WP_030520634_1] or WP_081876834.1 | -
Formyltetrahydrofolate deformylase | 10-Formyltetrahydrofolate + H2O => Formate + H+ + 5,6,7,8-Tetrahydrofolate | cytosol | 3.5.1.10 | purU [WP_030525558_1] | -
Formate-tetrahydrofolate ligase | ATP + Formate + 5,6,7,8-Tetrahydrofolate => 10-Formyltetrahydrofolate + ADP + Phosphate | cytosol | 6.3.4.3 | NRH01S_RS31610 [WP_030520634_1] | -
Glycine Cleavage System | Glycine + NAD+ + 5,6,7,8-Tetrahydrofolate => CO2 + 5,10-Methylenetetrahydrofolate + NADH + Ammonium | cytosol | 2.1.2.10 | WP_081876681.1 | -
Methylenetetrahydrofolate dehydrogenase (NADP) | 5,10-Methylenetetrahydrofolate + NADP+ <=> 5,10-Methenyltetrahydrofolate + NADPH | cytosol | 1.5.1.5 | NRH01S_RS31610 [WP_030520634_1] | -
Tetrahydrofolate aminomethyltransferase | H2O + 5,10-Methenyltetrahydrofolate => 5-Formyltetrahydrofolate + H+ | cytosol | 2.1.2.10 | - | -
5 formethyltetrahydrofolate cyclo ligase | 5-Formyltetrahydrofolate + ATP => ADP + 5,10-Methenyltetrahydrofolate + Phosphate | cytosol | 6.3.3.2 | NRH01S_RS24920 [WP_030522331_1] | -
Methylenetetrahydrofolate dehydrogenase  NAD | 5,10-Methylenetetrahydrofolate + NAD+ => 5,10-Methenyltetrahydrofolate + NADH | cytosol | 1.5.1.15 | NRH01S_RS31610 [WP_030520634_1] or NRH01S_RS31140 [WP_030522924_1] | -
5,10-methylenetetrahydrofolate reductase (NADH) | 2 H+ + 5,10-Methylenetetrahydrofolate + NADH => 5-Methyltetrahydrofolate + NAD+ | cytosol | 1.5.1.20 | NRH01S_RS12905 [WP_081877125_1] | -
5 10 methylenetetrahydrofolatereductase  NADPH | 2 H+ + 5,10-Methylenetetrahydrofolate + NADPH => 5-Methyltetrahydrofolate + NADP+ | cytosol | 1.5.1.20 | NRH01S_RS12905 [WP_081877125_1] | -